Organism: Homo sapiens

Predicted complexes listed under this subunit:
- TCL1B, [this subunit] [hu.MAP3]
- TCL1B, HPS5, [this subunit] [hu.MAP3]
- TCL1B, MAGI3, [this subunit] [hu.MAP3]
- SSTR5, HOXD12, KLRB1, [this subunit] [hu.MAP3]
- SSTR5, HOXD12, NHLH2, KLRB1, [this subunit] [hu.MAP3]
- RHBDL1, TCL1B, MAGI3, MAGI2, HPS5, [this subunit] [hu.MAP2]

Subunit: ARFGEF1